L-lysine biosynthesis via DAP pathway in Paracoccus alkenifer

Class: Amino-acid biosynthesis. Proteins placed by automatic annotation (unreviewed entries).

Sub-pathway: (S)-tetrahydrodipicolinate from L-aspartate
Step 1 of 4: aspartate kinase (EC 2.7.2.4). Genes: SAMN04488075_0045 (A0A1H6ND58)
  L-aspartate + ATP = 4-phospho-L-aspartate + ADP [RHEA:23776]
Step 2 of 4: aspartate-semialdehyde dehydrogenase (EC 1.2.1.11). Genes: asd (SAMN04488075_2721, A0A1H6N1E2)
  L-aspartate 4-semialdehyde + phosphate + NADP(+) = 4-phospho-L-aspartate + NADPH + H(+) [RHEA:24284]
Step 3 of 4: 4-hydroxy-tetrahydrodipicolinate synthase (EC 4.3.3.7). Genes: dapA (SAMN04488075_1875, A0A1H6MDT3)
  L-aspartate 4-semialdehyde + pyruvate = (2S,4S)-4-hydroxy-2,3,4,5-tetrahydrodipicolinate + H2O + H(+) [RHEA:34171]
Step 4 of 4: 4-hydroxy-tetrahydrodipicolinate reductase (EC 1.17.1.8). Genes: dapB (SAMN04488075_2599, A0A1H6N6J7)
  (S)-2,3,4,5-tetrahydrodipicolinate + NADP(+) + H2O = (2S,4S)-4-hydroxy-2,3,4,5-tetrahydrodipicolinate + NADPH + H(+) [RHEA:35331]
  (S)-2,3,4,5-tetrahydrodipicolinate + NAD(+) + H2O = (2S,4S)-4-hydroxy-2,3,4,5-tetrahydrodipicolinate + NADH + H(+) [RHEA:35323]

Sub-pathway: LL-2,6-diaminopimelate from (S)-tetrahydrodipicolinate (succinylase route)
Step 1 of 3: 2,3,4,5-tetrahydropyridine-2,6-dicarboxylate N-succinyltransferase (EC 2.3.1.117). Genes: dapD (SAMN04488075_2252, A0A1H6ML44)
  (S)-2,3,4,5-tetrahydrodipicolinate + succinyl-CoA + H2O = (S)-2-succinylamino-6-oxoheptanedioate + CoA [RHEA:17325]
Step 3 of 3: succinyl-diaminopimelate desuccinylase (EC 3.5.1.18). Genes: dapE (SAMN04488075_0848, A0A1H6K4S5)
  N-succinyl-(2S,6S)-2,6-diaminopimelate + H2O = (2S,6S)-2,6-diaminopimelate + succinate [RHEA:22608]

Sub-pathway: DL-2,6-diaminopimelate from LL-2,6-diaminopimelate
Step 1 of 1: diaminopimelate epimerase (EC 5.1.1.7). Genes: dapF (SAMN04488075_2615, A0A1H6N4Y1)
  (2S,6S)-2,6-diaminopimelate = meso-2,6-diaminopimelate [RHEA:15393]

Sub-pathway: L-lysine from DL-2,6-diaminopimelate
Step 1 of 1: diaminopimelate decarboxylase (EC 4.1.1.20). Genes: lysA (SAMN04488075_0519, A0A1H6JN96)
  meso-2,6-diaminopimelate + H(+) = L-lysine + CO2 [RHEA:15101]
